Carbohydrate-active enzymes of one genome, by CAZy family (locus or protein name [GenBank protein]).
Glycoside Hydrolases (GH) in 16 proteins; GlycosylTransferases (GT) in 87 proteins; Carbohydrate Esterases (CE) in 2 proteins; Carbohydrate-Binding Modules (CBM) in 4 proteins

GH3
  VL20_24 (fragment) [AKV65271.1]
GH19
  VL20_4490 [AKV69397.1]
  VL20_3138 [AKV68153.1]
GH23
  VL20_4202 [AKV69146.1]
GH24
  VL20_3141 [AKV68156.1]
  VL20_2444 [AKV67539.1]
GH57
  VL20_2342 [AKV67441.1]
  VL20_3128 [AKV68143.1]
GH77
  VL20_3281 [AKV68292.1]
GH88
  VL20_5853 [AKV70646.1]
GH102
  VL20_4088 [AKV69034.1]
GH116
  VL20_1029 [AKV66216.1]
GH133
  VL20_1241 [AKV66419.1]
GT1
  VL20_1296 [AKV66471.1]
GT2
  VL20_1492 [AKV66653.1]
  VL20_783 [AKV65990.1]
  VL20_572 [AKV65788.1]
  VL20_2326 [AKV67429.1]
  VL20_5623 [AKV70443.1]
  VL20_3654 [AKV68646.1]
  VL20_3576 [AKV68577.1]
  VL20_4084 [AKV69030.1]
  VL20_3638 [AKV68634.1]
  VL20_3217 [AKV68230.1]
  VL20_624 [AKV65839.1]
  VL20_4719 [AKV69611.1]
  VL20_3583 [AKV68584.1]
  VL20_778 [AKV65985.1]
  VL20_427 [AKV65656.1]
  VL20_575 [AKV65791.1]
  VL20_5996 [AKV70774.1]
  VL20_5386 [AKV70227.1]
  VL20_4077 [AKV69023.1]
  VL20_6032 [AKV70806.1]
  VL20_713 [AKV65922.1]
  VL20_708 (fragment) [AKV65917.1]
  VL20_3649 [AKV68641.1]
  VL20_570 [AKV65786.1]
  VL20_3635 [AKV68631.1]
  VL20_6205 [AKV70968.1]
  VL20_4551 [AKV69456.1]
  VL20_1366 [AKV66537.1]
  VL20_125 [AKV65366.1]
  VL20_2568 [AKV67651.1]
  VL20_4079 [AKV69025.1]
  VL20_2419 [AKV67514.1]
  VL20_2812 [AKV67862.1]
GT2+GTnc
  VL20_1511 [AKV66670.1]
GT4
  VL20_4701 [AKV69593.1]
  VL20_385 [AKV65614.1]
  VL20_4748 [AKV69640.1]
  VL20_4000 [AKV68948.1]
  VL20_4001 [AKV68949.1]
  VL20_4784 [AKV69675.1]
  VL20_684 [AKV65893.1]
  VL20_773 (fragment) [AKV65980.1]
  VL20_676 [AKV65885.1]
  VL20_4078 [AKV69024.1]
  VL20_2502 [AKV67587.1]
  VL20_4700 [AKV69592.1]
  VL20_3013 [AKV68043.1]
  VL20_386 [AKV65615.1]
  VL20_4919 [AKV69796.1]
  VL20_1106 [AKV66288.1]
  VL20_6026 [AKV70802.1]
  VL20_3584 [AKV68585.1]
  VL20_3887 [AKV68844.1]
  VL20_4842 (fragment) [AKV69727.1]
  VL20_574 [AKV65790.1]
  VL20_3125 [AKV68142.1]
  VL20_779 [AKV65986.1]
  VL20_5395 [AKV70235.1]
GT5
  VL20_1386 [AKV66557.1]
  VL20_5983 (fragment) [AKV70762.1]
GT9
  VL20_1897 [AKV67028.1]
GT19
  VL20_5603 [AKV70425.1]
GT23
  VL20_4908 [AKV69787.1]
GT26
  VL20_4006 [AKV68954.1]
GT35
  VL20_4575 (fragment) [AKV69478.1]
  VL20_1330 [AKV66501.1]
  VL20_4566 [AKV69469.1]
GT39
  VL20_4015 [AKV68963.1]
GT41
  VL20_4658 [AKV69555.1]
  VL20_278 (fragment) [AKV65509.1]
  VL20_188 [AKV65423.1]
  VL20_2464 [AKV67557.1]
  VL20_191 [AKV65426.1]
  VL20_190 [AKV65425.1]
  VL20_277 (fragment) [AKV65508.1]
  VL20_189 [AKV65424.1]
GT51
  VL20_1819 [AKV66954.1]
  VL20_5612 [AKV70434.1]
  VL20_3450 [AKV68457.1]
GT119
  VL20_3997 [AKV68945.1]
  VL20_5775 [AKV70578.1]
GT121
  VL20_4895 [AKV69774.1]
GTnc
  VL20_4909 [AKV69788.1]
  VL20_2533 [AKV67616.1]
  VL20_394 [AKV65623.1]
CE9
  VL20_1412 [AKV66583.1]
CE11
  VL20_5060 [AKV69923.1]
CBM48+GH13
  VL20_3270 [AKV68283.1]
  VL20_4491 [AKV69398.1]
  VL20_5723 [AKV70534.1]
CBM50
  VL20_1445 [AKV66614.1]

Together, these records describe Microcystis panniformis FACHB-1757.